Threonine and Lysine Metabolism in Marinobacter nitratireducens AK21
Subsystem of EMBL GEMs Marinobacter nitratireducens AK21, a genome-scale metabolic model of Marinobacter nitratireducens AK21. It holds 11 reactions and 17 genes.
The model file names no subsystems; reactions are grouped by the subsystem or pathway that their identifiers have in BiGG, VMH, KEGG or MetaCyc, so a group may be only a fragment of its pathway.

1. Aspartate-semialdehyde dehydrogenase, EC 1.2.1.11
   L-Aspartate 4-semialdehyde + Nicotinamide adenine dinucleotide phosphate + Phosphate ⇌ 4-Phospho-L-aspartate + H+ + Nicotinamide adenine dinucleotide phosphate - reduced  (cytosol)
   Genes: WP_036128865.1

2. Aspartate kinase, EC 2.7.2.4
   L-Aspartate + ATP ⇌ 4-Phospho-L-aspartate + ADP  (cytosol)
   Genes: WP_036129478.1 or WP_036133628.1

3. L-allo-threonine dehydrogenase, EC 1.1.1.381
   L-Allo-threonine + Nicotinamide adenine dinucleotide phosphate ⇌ L-2-Amino-3-oxobutanoate + H+ + Nicotinamide adenine dinucleotide phosphate - reduced  (cytosol)
   Genes: WP_036128964.1 or WP_036130230.1 or WP_081849471.1

4. Dihydrodipicolinate synthase
   L-Aspartate 4-semialdehyde + Pyruvate → 2,3-Dihydrodipicolinate + H+ + 2 H2O  (cytosol)
   Genes: WP_036128689.1

5. Dihydrodipicolinate reductase (NADPH), EC 1.3.1.26
   2,3-Dihydrodipicolinate + H+ + Nicotinamide adenine dinucleotide phosphate - reduced → Nicotinamide adenine dinucleotide phosphate + 2,3,4,5-Tetrahydrodipicolinate  (cytosol)
   Genes: WP_036132383.1

6. Tetrahydrodipicolinate succinylase, EC 2.3.1.117
   H2O + Succinyl-CoA + 2,3,4,5-Tetrahydrodipicolinate → Coenzyme A + N-Succinyl-2-L-amino-6-oxoheptanedioate  (cytosol)
   Genes: WP_036128159.1

7. Succinyldiaminopimelate transaminase, EC 2.6.1.17
   2-Oxoglutarate + N-Succinyl-LL-2,6-diaminoheptanedioate ⇌ L-Glutamate + N-Succinyl-2-L-amino-6-oxoheptanedioate  (cytosol)
   Genes: WP_036127957.1 or WP_036128161.1 or WP_036132323.1

8. Succinyl-diaminopimelate desuccinylase, EC 3.5.1.18
   H2O + N-Succinyl-LL-2,6-diaminoheptanedioate → LL-2,6-Diaminoheptanedioate + Succinate  (cytosol)
   Genes: WP_036128156.1

9. Diaminopimelate epimerase, EC 5.1.1.7
   LL-2,6-Diaminoheptanedioate ⇌ Meso-2,6-Diaminoheptanedioate  (cytosol)
   Genes: WP_036134508.1

10. Diaminopimelate decarboxylase, EC 4.1.1.20
   Meso-2,6-Diaminoheptanedioate + H+ → CO2 + L-Lysine  (cytosol)
   Genes: WP_036134071.1 or WP_036134205.1

11. Threonine synthase, EC 4.2.3.1
   H2O + O-Phospho-L-homoserine → Phosphate + L-Threonine  (cytosol)
   Genes: WP_036131691.1